RNA biosynthesis > RNA polymerase II-dependent transcription > ELONGATOR transcription elongation complex
Ostreococcus lucimarinus, MapMan bin assignment (Mercator4 X4, Ensembl Plants 39)

Identifier: 15.3.7
Parent bin: RNA biosynthesis > RNA polymerase II-dependent transcription
Child terms with annotated genes: RNA biosynthesis > RNA polymerase II-dependent transcription > ELONGATOR transcription elongation complex > ELP1 component (1); RNA biosynthesis > RNA polymerase II-dependent transcription > ELONGATOR transcription elongation complex > ELP2 component (1); RNA biosynthesis > RNA polymerase II-dependent transcription > ELONGATOR transcription elongation complex > ELP3 component (1); RNA biosynthesis > RNA polymerase II-dependent transcription > ELONGATOR transcription elongation complex > ELP4 component (1); RNA biosynthesis > RNA polymerase II-dependent transcription > ELONGATOR transcription elongation complex > DRL1 regulator protein (1)

RNA biosynthesis > RNA polymerase II-dependent transcription > ELONGATOR transcription elongation complex > ELP1 component (1):
OSTLU_89433

RNA biosynthesis > RNA polymerase II-dependent transcription > ELONGATOR transcription elongation complex > ELP2 component (1):
- OSTLU_46295 (hypothetical protein)

RNA biosynthesis > RNA polymerase II-dependent transcription > ELONGATOR transcription elongation complex > ELP3 component (1):
HAG3503

RNA biosynthesis > RNA polymerase II-dependent transcription > ELONGATOR transcription elongation complex > ELP4 component (1):
OSTLU_94067

RNA biosynthesis > RNA polymerase II-dependent transcription > ELONGATOR transcription elongation complex > DRL1 regulator protein (1):
- OSTLU_33702 (predicted protein)
